Pathway: Mycolic acid biosynthesis - Methylophaga thalassica
KEGG pathway mtha00074
Organism: Methylophaga thalassica (Prokaryotes > Bacteria > other Gammaproteobacteria > Methylophaga)
Projected from a reference pathway through KEGG orthologs, so not all of it need apply to this organism.
Class: Metabolism > Lipid metabolism

Mycolic acids are alpha-alkyl, beta-hydroxy long-chain fatty acids, which are essential components of the cell walls of mycobacteria and related bacteria such as Nocardia and Rhodococcus. The structures of mycolic acids are composed of a meromycolic chain and an alpha-branch. Functional groups and carbon chain lengths vary depending on the genus, species and strain levels of bacteria. Corynebacteria also synthesize mycolic acids, called corynomycolic acids, which are shorter and less modified than mycobacterial mycolic acids. In mycobacteria, the biosynthetic pathway starts with de novo synthesis and elongation of fatty acids by FAS I and FAS II, respectively. FAS II products undergo further elongation, desaturation and modification to produce meromycolic acids, while carboxylation of very-long-chain acyl-CoA further elongated by FAS I yields carboxyacyl-CoA (alpha-branch). Mycolic beta-ketoester formed by condensation of the activated meromycolic chain and the carboxylated acyl chain, upon reduction, leads to the mature mycolate, TMM (trehalose monomycolate). Mycolyltransferase (Ag85) then catalyzes the transfer of a mycolate from TMM to the cell wall arabinogalactan and to other TMMs to form mAGP and TDM (trehalose dimycolate), respectively.

Reactions:
Malonyl-CoA + Acyl-carrier protein => Malonyl-[acyl-carrier protein]. Malonyl-CoA + Acyl-carrier protein <=> CoA + Malonyl-[acyl-carrier protein] (R01626, EC 2.3.1.39). Catalysed by [acyl-carrier-protein] S-malonyltransferase: fabD (VSX76_09795).
Apo-[acyl-carrier protein] => Acyl-carrier protein. CoA + Apo-[acyl-carrier protein] <=> Adenosine 3',5'-bisphosphate + Acyl-carrier protein (R01625, EC 2.7.8.7). Catalysed by holo-[acyl-carrier protein] synthase: acpS (VSX76_06945).

Other genes on the map:
acpP (VSX76_09805): acyl carrier protein [K02078]
